Pathway: Inositol phosphate metabolism - Spiroplasma mirum ATCC 29335 SMCA
KEGG pathway smia00562
Organism: Spiroplasma mirum ATCC 29335 SMCA (Prokaryotes > Bacteria > Mycoplasmatota > Spiroplasma)
Projected from a reference pathway through KEGG orthologs, so not all of it need apply to this organism.
Class: Metabolism > Carbohydrate metabolism

[Reactions]
  Glycerone phosphate => D-Glyceraldehyde 3-phosphate. D-Glyceraldehyde 3-phosphate <=> Glycerone phosphate (R01015, EC 5.3.1.1). Catalysed by triosephosphate isomerase (TIM): P344_06050.
  scyllo-Inositol <=> 2,4,6/3,5-Pentahydroxycyclohexanone. scyllo-Inositol + NADP+ <=> 2,4,6/3,5-Pentahydroxycyclohexanone + NADPH + H+ (R09954, EC 1.1.1.-). Catalysed by scyllo-inositol 2-dehydrogenase (NADP+): P344_05445.
